Pathway: Peroxisome - Eremothecium gossypii
KEGG pathway ago04146
Organism: Eremothecium gossypii (Eukaryotes > Fungi > Ascomycetes > Saccharomycetes)
Derived from the reference map by orthology, which does not show that the pathway is active here.
Class: Cellular Processes > Transport and catabolism

Interactions and regulation (reference wiring, genes placed by orthology)
Key: -> activation, -| inhibition, => induced expression, =| repressed expression, --- binding, -+- dissociation, ..> indirect effect, -/- lost interaction, ... state change.
AGOS_AFR371W [PEX1] is linked to AGOS_AGR394W [PEX6] (relation type not given)
AGOS_AGL190W [PEX7] is linked to AGOS_AFR453W [PEX5] (relation type not given)
AGOS_AFR453W [PEX5] is linked to AGOS_AGR381C [PEX14] (relation type not given)
AGOS_ACR230C [PEX13] is linked to AGOS_AGR381C [PEX14] (relation type not given)

Genes
AGOS_ADR296C: ADR296Cp [K13336]
AGOS_AER057W: AER057Wp [K13337]
AGOS_AFR371W: AFR371Wp [K13338; EC 3.6.4.-]
AGOS_AGR394W: AGR394Wp [K13339; EC 3.6.4.-]
AGOS_AGL190W: AGL190Wp [K13341]
AGOS_AFR453W: AFR453Wp [K13342]
AGOS_AGR381C: AGR381Cp [K13343]
AGOS_ACR230C: ACR230Cp [K13344]
AGOS_ABR067C: ABR067Cp [K13345]
AGOS_AER390W: AER390Wp [K13346; EC 2.3.2.27]
AGOS_ABL094W: ABL094Wp [K06664; EC 2.3.2.27, 2.3.2.36]
AGOS_AFR120C: AFR120Cp [K13349]
AGOS_AGR400W: AGR400Wp [K13352]
AGOS_AFR147C: AFR147Cp [K13354]
AGOS_AEL055C: AEL055Cp [K12261; EC 4.1.2.63]
AGOS_AER358C: AER358Cp [K00232; EC 1.3.3.6]
AGOS_AFR302W: AFR302Wp [K07513; EC 2.3.1.16]
AGOS_ABL163W: ABL163Wp [K13237; EC 1.3.1.124]
AGOS_ACR128C: ACR128Cp [K15628; EC 7.6.2.4]
AGOS_AER091W: AER091Wp [K15628; EC 7.6.2.4]
AGOS_ADR052W: ADR052Wp [K01897; EC 6.2.1.3]
AGOS_ABL018C: ABL018Cp [K01897; EC 6.2.1.3]
AGOS_AGR283C: AGR283Cp [K13239; EC 5.3.3.8]
AGOS_AAR124C: AAR124Cp [K00624; EC 2.3.1.7]
AGOS_AER224W: AER224Wp [K00624; EC 2.3.1.7]
AGOS_ABR172W: ABR172Wp [K00624; EC 2.3.1.7]
AGOS_AER335W: AER335Wp [K00869; EC 2.7.1.36]
AGOS_AER061C: AER061Cp [K00031; EC 1.1.1.42]
AGOS_AAL022W: AAL022Wp [K00031; EC 1.1.1.42]
AGOS_AGL256W: AGL256Wp [K03781; EC 1.11.1.6]
AGOS_ADL154C: ADL154Cp [K11187; EC 1.11.1.24]
AGOS_AGL321W: AGL321Wp [K04565; EC 1.15.1.1]
AGOS_ACR153C: ACR153Cp [K04564; EC 1.15.1.1]
AGOS_AGL317C: mitochondrial 37S ribosomal protein RSM26 [K04564; EC 1.15.1.1]
AGOS_ADR160W: ADR160Wp [K04564; EC 1.15.1.1]
